Pyruvate oxidation in Sandaracinus amylolyticus DSM 53668

Genome GCF_000737325.1 (Myxococcota); 3 of 10 orthologous groups present.

- AcoB, Pyruvate/2-oxoglutarate/acetoin dehydrogenase complex, dehydrogenase (E1) component, beta subunit (COG0022; EC 1.2.4.1): DB32_RS04375 (WP_053238678.1, 324 aa), DB32_RS09355 (WP_053232073.1, 328 aa), DB32_RS37925 (WP_083458289.1, 389 aa)
- AceF, Pyruvate/2-oxoglutarate dehydrogenase complex, dihydrolipoamide acyltransferase (E2) component (COG0508; EC 2.3.1.12): DB32_RS04370 (WP_053231159.1, 487 aa), DB32_RS09360 (WP_053232074.1, 457 aa), DB32_RS09805 (WP_053232158.1, 456 aa), DB32_RS30360 (WP_053236147.1, 256 aa)
- AcoA, TPP-dependent pyruvate or acetoin dehydrogenase subunit alpha (COG1071; EC 1.2.4.1): DB32_RS04380 (WP_053231160.1, 311 aa), DB32_RS09350 (WP_053232072.1, 343 aa), DB32_RS28770 (WP_083458577.1, 370 aa), DB32_RS37930 (WP_075097721.1, 347 aa)
Not found in this genome: PorA (COG0674), PorB (COG1013), PorG (COG1014), PorD (COG1144), PflD (COG1882), AceE (COG2609), PDC1 (COG3961)
